Carbapenem biosynthesis - Calothrix sp. NIES-2098
KEGG pathway caln00332
Organism: Calothrix sp. NIES-2098 (Prokaryotes > Bacteria > Cyanobacteriota > Calothrix)
The steps and any description are KEGG's general ones. This genome's genes are matched to them by orthology.
Class: Metabolism > Biosynthesis of other secondary metabolites

Carbapenems are broad-spectrum beta-lactam antibiotics, which are often considered as the antibiotics of last resort. A naturally occurring carbapenem, thienamycin, was first discovered in Streptomyces cattleya. This diagram shows how a simple carbapenem, carbapenem-3-carboxylate, is synthesized from malonyl-CoA and pyrroline-5-carboxylate. For structurally complex carbapenems, such as thienamycin, olivanic acid, epi-thienamycin and carbapenems of the OA-6129 group, uncertainty remains about the mechanism and timing for the inversion of the C-5 carbapenam bridgehead, the desaturation of the C-2/C-3 bond and the attachment of the C-2 and C-6 side chains.

Reactions:
  L-Glutamate => L-Glutamyl 5-phosphate. ATP + L-Glutamate <=> ADP + L-Glutamyl 5-phosphate (R00239, EC 2.7.2.11). Catalysed by glutamate 5-kinase: NIES2098_70790.
  L-Glutamyl 5-phosphate => L-Glutamate 5-semialdehyde. L-Glutamate 5-semialdehyde + Orthophosphate + NADP+ <=> L-Glutamyl 5-phosphate + NADPH + H+ (R03313, EC 1.2.1.41). Catalysed by glutamate-5-semialdehyde dehydrogenase: NIES2098_27870, NIES2098_51190.
